L-histidine biosynthesis in Solitalea canadensis DSM 3403

Class: Amino-acid biosynthesis. Proteins placed by automatic annotation (unreviewed entries).

Sub-pathway: L-histidine from 5-phospho-alpha-D-ribose 1-diphosphate
Step 1 of 9: ATP phosphoribosyltransferase (EC 2.4.2.17). Genes: hisG (Solca_0928, H8KV43)
  1-(5-phospho-beta-D-ribosyl)-ATP + diphosphate = 5-phospho-alpha-D-ribose 1-diphosphate + ATP [RHEA:18473]
Step 3 of 9: phosphoribosyl-AMP cyclohydrolase (EC 3.5.4.19); phosphoribosyl-ATP diphosphatase (EC 3.6.1.31). Genes: hisI (Solca_0921, H8KV36)
  1-(5-phospho-beta-D-ribosyl)-5'-AMP + H2O = 1-(5-phospho-beta-D-ribosyl)-5-[(5-phospho-beta-D-ribosylamino)methylideneamino]imidazole-4-carboxamide [RHEA:20049]
  1-(5-phospho-beta-D-ribosyl)-ATP + H2O = 1-(5-phospho-beta-D-ribosyl)-5'-AMP + diphosphate + H(+) [RHEA:22828]
Step 4 of 9: 1-(5-phosphoribosyl)-5-[(5-phosphoribosylamino)methylideneamino]imidazole-4-carboxamide isomerase (EC 5.3.1.16). Genes: hisA (Solca_0923, H8KV38)
  1-(5-phospho-beta-D-ribosyl)-5-[(5-phospho-beta-D-ribosylamino)methylideneamino]imidazole-4-carboxamide = 5-[(5-phospho-1-deoxy-D-ribulos-1-ylimino)methylamino]-1-(5-phospho-beta-D-ribosyl)imidazole-4-carboxamide [RHEA:15469]
Step 5 of 9: imidazole glycerol-phosphate synthase (EC 4.3.2.10). Genes: hisF (Solca_0922, H8KV37)
  5-[(5-phospho-1-deoxy-D-ribulos-1-ylimino)methylamino]-1-(5-phospho-beta-D-ribosyl)imidazole-4-carboxamide + L-glutamine = D-erythro-1-(imidazol-4-yl)glycerol 3-phosphate + 5-amino-1-(5-phospho-beta-D-ribosyl)imidazole-4-carboxamide + L-glutamate + H(+) [RHEA:24793]
Step 5 of 9: imidazole glycerol-phosphate synthase (EC 4.3.2.10); glutaminase (EC 3.5.1.2). Genes: hisH (Solca_0924, H8KV39)
  5-[(5-phospho-1-deoxy-D-ribulos-1-ylimino)methylamino]-1-(5-phospho-beta-D-ribosyl)imidazole-4-carboxamide + L-glutamine = D-erythro-1-(imidazol-4-yl)glycerol 3-phosphate + 5-amino-1-(5-phospho-beta-D-ribosyl)imidazole-4-carboxamide + L-glutamate + H(+) [RHEA:24793]
  L-glutamine + H2O = L-glutamate + NH4(+) [RHEA:15889]
Step 6 of 9: imidazoleglycerol-phosphate dehydratase (EC 4.2.1.19); histidinol-phosphatase (EC 3.1.3.15). Genes: hisB (Solca_0925, H8KV40)
  D-erythro-1-(imidazol-4-yl)glycerol 3-phosphate = 3-(imidazol-4-yl)-2-oxopropyl phosphate + H2O [RHEA:11040]
  L-histidinol phosphate + H2O = L-histidinol + phosphate [RHEA:14465]
Step 7 of 9: histidinol-phosphate transaminase (EC 2.6.1.9). Genes: hisC (Solca_0926, H8KV41)
  L-histidinol phosphate + 2-oxoglutarate = 3-(imidazol-4-yl)-2-oxopropyl phosphate + L-glutamate [RHEA:23744]
Step 9 of 9: histidinol dehydrogenase (EC 1.1.1.23). Genes: hisD (Solca_0927, H8KV42)
  L-histidinol + 2 NAD(+) + H2O = L-histidine + 2 NADH + 3 H(+) [RHEA:20641]
